Pathway: Aminoacyl-tRNA biosynthesis - Azospirillum thiophilum
KEGG pathway ati00970
Organism: Azospirillum thiophilum (Prokaryotes > Bacteria > Alphaproteobacteria > Azospirillum)
Genes are placed on KEGG's reference pathway by orthology. The organism may not use every step.
Class: Genetic Information Processing > Translation

[Reactions]
  L-Tyrosine => L-Tyrosyl-tRNA(Tyr). ATP + L-Tyrosine + tRNA(Tyr) <=> AMP + Diphosphate + L-Tyrosyl-tRNA(Tyr) (R02918, EC 6.1.1.1). Catalysed by tyrosyl-tRNA synthetase: AL072_01965, AL072_07005.
  L-Alanine => L-Alanyl-tRNA. ATP + L-Alanine + tRNA(Ala) <=> AMP + Diphosphate + L-Alanyl-tRNA (R03038, EC 6.1.1.7). Catalysed by alanyl-tRNA synthetase: AL072_22585.
  L-Arginine => L-Arginyl-tRNA(Arg). ATP + L-Arginine + tRNA(Arg) <=> AMP + Diphosphate + L-Arginyl-tRNA(Arg) (R03646, EC 6.1.1.19). Catalysed by arginyl-tRNA synthetase: AL072_22540.
  L-Asparaginyl-tRNA(Asn) => L-Aspartyl-tRNA(Asn). L-Asparaginyl-tRNA(Asn) + L-Glutamate + Orthophosphate + ADP <=> L-Aspartyl-tRNA(Asn) + L-Glutamine + ATP + H2O (R04212, EC 6.3.5.6). Catalysed by aspartyl-tRNA(Asn)/glutamyl-tRNA(Gln) amidotransferase subunit A: gatA (AL072_13945), AL072_17500, AL072_18175, AL072_18535; aspartyl-tRNA(Asn)/glutamyl-tRNA(Gln) amidotransferase subunit B: gatB (AL072_20940); aspartyl-tRNA(Asn)/glutamyl-tRNA(Gln) amidotransferase subunit C: AL072_13950.
  L-Cysteine => L-Cysteinyl-tRNA(Cys). ATP + L-Cysteine + tRNA(Cys) <=> AMP + Diphosphate + L-Cysteinyl-tRNA(Cys) (R03650, EC 6.1.1.16). Catalysed by cysteinyl-tRNA synthetase: AL072_07510.
  Glutaminyl-tRNA => L-Glutamyl-tRNA(Gln). Glutaminyl-tRNA + L-Glutamate + Orthophosphate + ADP <=> L-Glutamyl-tRNA(Gln) + L-Glutamine + ATP + H2O (R03905, EC 6.3.5.7). Catalysed by aspartyl-tRNA(Asn)/glutamyl-tRNA(Gln) amidotransferase subunit A: gatA, AL072_17500, AL072_18175, AL072_18535; aspartyl-tRNA(Asn)/glutamyl-tRNA(Gln) amidotransferase subunit B: gatB; aspartyl-tRNA(Asn)/glutamyl-tRNA(Gln) amidotransferase subunit C: AL072_13950.
  Glycine => Glycyl-tRNA(Gly). ATP + Glycine + tRNA(Gly) <=> AMP + Diphosphate + Glycyl-tRNA(Gly) (R03654, EC 6.1.1.14). Catalysed by glycyl-tRNA synthetase alpha chain: AL072_07570; glycyl-tRNA synthetase beta chain: AL072_07565.
  L-Histidine => L-Histidyl-tRNA(His). ATP + L-Histidine + tRNA(His) <=> AMP + Diphosphate + L-Histidyl-tRNA(His) (R03655, EC 6.1.1.21). Catalysed by histidyl-tRNA synthetase: AL072_08855.
  L-Isoleucine => L-Isoleucyl-tRNA(Ile). ATP + L-Isoleucine + tRNA(Ile) <=> AMP + Diphosphate + L-Isoleucyl-tRNA(Ile) (R03656, EC 6.1.1.5). Catalysed by isoleucyl-tRNA synthetase: ileS (AL072_00810).
  L-Leucine => L-Leucyl-tRNA. ATP + L-Leucine + tRNA(Leu) <=> AMP + Diphosphate + L-Leucyl-tRNA (R03657, EC 6.1.1.4). Catalysed by leucyl-tRNA synthetase: AL072_03095.
  L-Lysine => L-Lysyl-tRNA. ATP + L-Lysine + tRNA(Lys) <=> AMP + Diphosphate + L-Lysyl-tRNA (R03658, EC 6.1.1.6). Catalysed by lysyl-tRNA synthetase, class I: lysK (AL072_02295).
  L-Methionine => L-Methionyl-tRNA. ATP + L-Methionine + tRNA(Met) <=> AMP + Diphosphate + L-Methionyl-tRNA (R03659, EC 6.1.1.10). Catalysed by methionyl-tRNA synthetase: AL072_10655.
  L-Methionyl-tRNA + 10-Formyltetrahydrofolate <=> Tetrahydrofolate + N-Formylmethionyl-tRNA (R03940, EC 2.1.2.9). Catalysed by methionyl-tRNA formyltransferase: AL072_06935.
  L-Phenylalanine => L-Phenylalanyl-tRNA(Phe). ATP + L-Phenylalanine + tRNA(Phe) <=> AMP + Diphosphate + L-Phenylalanyl-tRNA(Phe) (R03660, EC 6.1.1.20). Catalysed by phenylalanyl-tRNA synthetase alpha chain: AL072_02950; phenylalanyl-tRNA synthetase beta chain: AL072_02945.
  L-Proline => L-Prolyl-tRNA(Pro). ATP + L-Proline + tRNA(Pro) <=> AMP + Diphosphate + L-Prolyl-tRNA(Pro) (R03661, EC 6.1.1.15). Catalysed by prolyl-tRNA synthetase: AL072_08295.
  L-Serine => L-Seryl-tRNA(Ser). ATP + L-Serine + tRNA(Ser) <=> AMP + Diphosphate + L-Seryl-tRNA(Ser) (R03662, EC 6.1.1.11). Catalysed by seryl-tRNA synthetase: AL072_11905.
  L-Threonine => L-Threonyl-tRNA(Thr). ATP + L-Threonine + tRNA(Thr) <=> AMP + Diphosphate + L-Threonyl-tRNA(Thr) (R03663, EC 6.1.1.3). Catalysed by threonyl-tRNA synthetase: AL072_06565.
  L-Tryptophan => L-Tryptophanyl-tRNA(Trp). ATP + L-Tryptophan + tRNA(Trp) <=> AMP + Diphosphate + L-Tryptophanyl-tRNA(Trp) (R03664, EC 6.1.1.2). Catalysed by tryptophanyl-tRNA synthetase: AL072_04955.
  L-Valine => L-Valyl-tRNA(Val). ATP + L-Valine + tRNA(Val) <=> AMP + Diphosphate + L-Valyl-tRNA(Val) (R03665, EC 6.1.1.9). Catalysed by valyl-tRNA synthetase: AL072_13200.
  L-Aspartate => L-Aspartyl-tRNA(Asp). tRNA(Asp) + L-Aspartate + ATP <=> L-Aspartyl-tRNA(Asp) + Diphosphate + AMP (R05577, EC 6.1.1.12). Catalysed by aspartyl-tRNA synthetase: AL072_12705.
  L-Glutamate => L-Glutamyl-tRNA(Glu). tRNA(Glu) + L-Glutamate + ATP <=> L-Glutamyl-tRNA(Glu) + Diphosphate + AMP (R05578, EC 6.1.1.17). Catalysed by glutamyl-tRNA synthetase: AL072_07505, AL072_12600.
  L-Serine => L-Seryl-tRNA(Sec). ATP + L-Serine + tRNA(Sec) <=> AMP + Diphosphate + L-Seryl-tRNA(Sec) (R08218, EC 6.1.1.11). Catalysed by seryl-tRNA synthetase: AL072_11905.

[Other genes on the map]
  AL072_02430: tRNA-Ala [K14218]
  AL072_03450: tRNA-Ala [K14218]
  AL072_05060: tRNA-Ala [K14218]
  AL072_06330: tRNA-Ala [K14218]
  AL072_07350: tRNA-Ala [K14218]
  AL072_14150: tRNA-Ala [K14218]
  AL072_15855: tRNA-Ala [K14218]
  AL072_22650: tRNA-Ala [K14218]
  AL072_26525: tRNA-Ala [K14218]
  AL072_28075: tRNA-Ala [K14218]
  AL072_31045: tRNA-Ala [K14218]
  AL072_31325: tRNA-Ala [K14218]
  AL072_04820: tRNA-Arg [K14219]
  AL072_05220: tRNA-Arg [K14219]
  AL072_05225: tRNA-Arg [K14219]
  AL072_12830: tRNA-Arg [K14219]
  AL072_22900: tRNA-Arg [K14219]
  AL072_13230: tRNA-Asn [K14220]
  AL072_25075: tRNA-Asn [K14220]
  AL072_08180: tRNA-Asp [K14221]
  AL072_25070: tRNA-Asp [K14221]
  AL072_31050: tRNA-Asp [K14221]
  AL072_13225: tRNA-Cys [K14222]
  AL072_12050: tRNA-Gln [K14223]
  AL072_24450: tRNA-Gln [K14223]
  AL072_00085: tRNA-Glu [K14224]
  AL072_25965: tRNA-Glu [K14224]
  AL072_25970: tRNA-Glu [K14224]
  AL072_01555: tRNA-Gly [K14225]
  AL072_04300: tRNA-Gly [K14225]
  AL072_05480: tRNA-Gly [K14225]
  AL072_07420: tRNA-Gly [K14225]
  AL072_31055: tRNA-Gly [K14225]
  AL072_13880: tRNA-His [K14226]
  AL072_05055: tRNA-Ile [K14227]
  AL072_06325: tRNA-Ile [K14227]
  AL072_14155: tRNA-Ile [K14227]
  AL072_15850: tRNA-Ile [K14227]
  AL072_22645: tRNA-Ile [K14227]
  AL072_26520: tRNA-Ile [K14227]
  AL072_28080: tRNA-Ile [K14227]
  AL072_31320: tRNA-Ile [K14227]
  AL072_02050: tRNA-Leu [K14228]
  AL072_02195: tRNA-Leu [K14228]
  AL072_03600: tRNA-Leu [K14228]
  AL072_06250: tRNA-Leu [K14228]
  AL072_07345: tRNA-Leu [K14228]
  AL072_13865: tRNA-Leu [K14228]
  AL072_31040: tRNA-Leu [K14228]
  AL072_08100: tRNA-Lys [K14229]
  AL072_08105: tRNA-Lys [K14229]
  AL072_12820: tRNA-Lys [K14229]
  AL072_05075: tRNA-Met [K14230]
  AL072_06345: tRNA-Met [K14230]
  AL072_08750: tRNA-Met [K14230]
  AL072_09790: tRNA-Met [K14230]
  AL072_14135: tRNA-Met [K14230]
  AL072_15870: tRNA-Met [K14230]
  AL072_25720: tRNA-Phe [K14231]
  AL072_09405: tRNA-Pro [K14232]
  AL072_12840: tRNA-Pro [K14232]
  AL072_20630: tRNA-Pro [K14232]
  AL072_20635: tRNA-Pro [K14232]
  AL072_04060: tRNA-Ser [K14233]
  AL072_07300: tRNA-Ser [K14233]
  AL072_20925: tRNA-Ser [K14233]
  AL072_22515: tRNA-Ser [K14233]
  AL072_01570: tRNA-Thr [K14234]
  AL072_02235: tRNA-Thr [K14234]
  AL072_07885: tRNA-Thr [K14234]
  AL072_07890: tRNA-Thr [K14234]
  AL072_01545: tRNA-Trp [K14235]
  AL072_01560: tRNA-Tyr [K14236]
  AL072_29630: tRNA-Tyr [K14236]
  AL072_02675: tRNA-Val [K14237]
  AL072_13830: tRNA-Val [K14237]
  AL072_22695: tRNA-Val [K14237]
  AL072_31060: tRNA-Val [K14237]
